Pathway: Quorum sensing - Paenibacillus salivarius
KEGG pathway pady02024
Organism: Paenibacillus salivarius (Prokaryotes > Bacteria > Bacilli > Paenibacillus)
Genes are placed on KEGG's reference pathway by orthology. The organism may not use every step.
Only part of this genome's gene assignments is listed here.
Class: Cellular Processes > Cellular community - prokaryotes

[Genes]
secG (ACSFXJ_01075): preprotein translocase subunit SecG [K03075]
ftsY (ACSFXJ_15855): fused signal recognition particle receptor [K03110]
spo0A (ACSFXJ_10720): two-component system, response regulator, stage 0 sporulation protein A [K07699]
